Syt1
Organism: Mus musculus (translated from human by orthology)
Evidence: text mining, prediction, high-throughput screens or automatic expansion of pathway diagrams; not curated as such by hand
Identifier: P46096
Protein name: Synaptotagmin-1

Text-mined or predicted regulation:
- Ar (Androgen receptor) regulates transcription of Syt1 [HTRIdb, ReMap, DoRothEA confidence D; PMID 20610535]
- Mef2a (Myocyte-specific enhancer factor 2A) induces transcription of Syt1 [ExTRI; PMID 23486945]
- Pdx1 (Pancreas/duodenum homeobox protein 1) induces transcription of Syt1 [GEREDB; PMID 15144884]
- Prdm14 (PR domain zinc finger protein 14) regulates transcription of Syt1 [PAZAR, DoRothEA confidence D; PMID 20953172]
- Transcription factors without a cited paper, each regulates transcription of Syt1: Ahr, Arnt, Ascl1, Atf3, Fos, Fosl1, Foxa2, Gtf2b, Hif1a, Hoxb13, Kmt2a, Mafk, Nanog, Ncoa1, Ncoa2, Ncoa3, Nme2, Nr3c1, Onecut1, Pax8, Pou4f2, Prdm1, Prox1, Six2, Smad3, Sox11, Tead4, Terf2, Twist1, Zfp217, Zfp273, Zfp457, Zfp58, Zfp595, Zfp708, Zfp738, Zfp85, Znf728 [ReMap, DoRothEA confidence D]; Cebpa, Ctcf, E2f1, Esr1, Foxp1, Hnf4a, Stat1, Tal1, Tfap2c, Tp53 [PAZAR, DoRothEA confidence D]; Ep300 [ENCODE-distal]; Foxa1, Gata2, Gata3, Sox2 [PAZAR, ReMap, DoRothEA confidence B]